# Amino acid metabolism > biosynthesis > glutamate family > histidine > ATP phosphoribosyl transferase

Organism: Elaeis guineensis
Source: MapMan bin assignment (PLAZA 5.0)

Genes assigned to this bin (2):
- p5.00_sc00002_p0511
- p5.00_sc00231_p0024

Identifier: 4.1.1.2.2
Parent bin: Amino acid metabolism > biosynthesis > glutamate family > histidine
